MapMan bin: Solute transport > porins > outer membrane porin (OEP21)
Species: Vanilla planifolia
Database: MapMan bin assignment (PLAZA 5.0)
Identifier: 24.4.2
Parent bin: Solute transport > porins

Genes assigned to this bin (2):
- HPP92_015233
- HPP92_015234
